A KEGG organism pathway
Organism: Nocardioides bizhenqiangii (Prokaryotes > Bacteria > Actinomycetota > Nocardioides)
Genes are placed on KEGG's reference pathway by orthology. The organism may not use every step.
Only part of this genome's gene assignments is listed here.

## Genes
ligA (SHK19_06685): (GenBank) NAD-dependent DNA ligase LigA [K01972; EC 6.5.1.2]
polA (SHK19_13340): (GenBank) DNA polymerase I [K02335; EC 2.7.7.7]
SHK19_15805: ATP-dependent DNA helicase UvrD2 [K03657; EC 5.6.2.4]
SHK19_15830: ATP-dependent DNA helicase [K03657; EC 5.6.2.4]
pcrA (SHK19_17125): (GenBank) DNA helicase PcrA [K03657; EC 5.6.2.4]
uvrA (SHK19_12110): excinuclease ABC subunit A [K03701]
uvrB (SHK19_12880): excinuclease ABC subunit B [K03702]
uvrC (SHK19_12090): excinuclease ABC subunit C [K03703]
mfd (SHK19_05235): (GenBank) transcription-repair coupling factor [K03723; EC 5.6.2.4]
SHK19_17965: DNA repair helicase XPB [K10843; EC 5.6.2.4]

Name of this pathway: Nucleotide excision repair - Nocardioides bizhenqiangii
KEGG pathway nbi03420
Class: Genetic Information Processing > Replication and repair

Nucleotide excision repair (NER) is a mechanism to recognize and repair bulky DNA damage caused by compounds, environmental carcinogens, and exposure to UV-light. In humans hereditary defects in the NER pathway are linked to at least three diseases: xeroderma pigmentosum (XP), Cockayne syndrome (CS), and trichothiodystrophy (TTD). The repair of damaged DNA involves at least 30 polypeptides within two different sub-pathways of NER known as transcription-coupled repair (TCR-NER) and global genome repair (GGR-NER). TCR refers to the expedited repair of lesions located in the actively transcribed strand of genes by RNA polymerase II (RNAP II). In GGR-NER the first step of damage recognition involves XPC-hHR23B complex together with XPE complex (in prokaryotes, uvrAB complex). The following steps of GGR-NER and TCR-NER are similar.
